Polypeptide chain elongation in Acinetobacter tianfuensis

Class: Protein biosynthesis. Proteins placed by automatic annotation (unreviewed entries).

Other members. Genes: efp (D7V32_08260, A0A3A8EBE8)
